MapMan bin: Protein biosynthesis > ribosome biogenesis > large ribosomal subunit (LSU) > LSU processome > pre-60S ribosomal subunit nuclear export > NOC export complexes > component NOC3
Species: Dioscorea dumetorum
Database: MapMan bin assignment (PLAZA 5.0)
Identifier: 17.1.2.2.2.1.3
Parent bin: Protein biosynthesis > ribosome biogenesis > large ribosomal subunit (LSU) > LSU processome > pre-60S ribosomal subunit nuclear export > NOC export complexes

Genes assigned to this bin (2):
- DDU305G0037
- DDU272G0167
